A KEGG organism pathway
Organism: Antarctobacter heliothermus (Prokaryotes > Bacteria > Alphaproteobacteria > Antarctobacter)
The steps and any description are KEGG's general ones. This genome's genes are matched to them by orthology.

## Reaction sequence 1
1) Uracil <=> 5,6-Dihydrouracil. 5,6-Dihydrouracil + NAD+ <=> Uracil + NADH + H+ (R00977, EC 1.3.1.1). Catalysed by dihydropyrimidine dehydrogenase (NAD+) subunit PreT: ANTHELSMS3_00015; dihydropyrimidine dehydrogenase (NAD+) subunit PreA: preA (ANTHELSMS3_00016).
2) 5,6-Dihydrouracil <=> 3-Ureidopropionate. 5,6-Dihydrouracil + H2O <=> 3-Ureidopropionate (R02269, EC 3.5.2.2). Catalysed by dihydropyrimidinase: dht (ANTHELSMS3_00021), ANTHELSMS3_01770.
3) 3-Ureidopropionate <=> beta-Alanine. 3-Ureidopropionate + H2O <=> beta-Alanine + CO2 + Ammonia (R00905, EC 3.5.1.6). Catalysed by beta-ureidopropionase / N-carbamoyl-L-amino-acid hydrolase: amaB (ANTHELSMS3_00019), allC (ANTHELSMS3_01986).
4) New starting compound: Thymine => (R)-5,6-Dihydrothymine. (R)-5,6-Dihydrothymine + NAD+ <=> Thymine + NADH + H+ (R11026, EC 1.3.1.1). Catalysed by dihydropyrimidine dehydrogenase (NAD+) subunit PreT: ANTHELSMS3_00015; dihydropyrimidine dehydrogenase (NAD+) subunit PreA: preA.
5) (R)-5,6-Dihydrothymine => (R)-3-Ureidoisobutyrate. (R)-5,6-Dihydrothymine + H2O <=> (R)-3-Ureidoisobutyrate (R03055, EC 3.5.2.2). Catalysed by dihydropyrimidinase: dht, ANTHELSMS3_01770.
6) (R)-3-Ureidoisobutyrate => (R)-3-Amino-2-methylpropanoate. (R)-3-Ureidoisobutyrate + H2O <=> (R)-3-Amino-2-methylpropanoate + CO2 + Ammonia (R04666, EC 3.5.1.6). Catalysed by beta-ureidopropionase / N-carbamoyl-L-amino-acid hydrolase: amaB, allC.

## Further reactions
Propenoyl-CoA <=> 3-Hydroxypropionyl-CoA. 3-Hydroxypropionyl-CoA <=> Propenoyl-CoA + H2O (R03045, EC 4.2.1.17). Catalysed by 3-hydroxyacyl-CoA dehydrogenase / enoyl-CoA hydratase / 3-hydroxybutyryl-CoA epimerase: ANTHELSMS3_02639, ANTHELSMS3_02686.
3-Oxopropanoate => Acetyl-CoA. 3-Oxopropanoate + CoA + NAD+ <=> Acetyl-CoA + CO2 + NADH + H+ (R00705, EC 1.2.1.18, 1.2.1.27). Catalysed by malonate-semialdehyde dehydrogenase (acetylating) / methylmalonate-semialdehyde dehydrogenase: ANTHELSMS3_02902.
3-Oxopropanoate => Acetyl-CoA. 3-Oxopropanoate + CoA + NADP+ <=> Acetyl-CoA + CO2 + NADPH + H+ (R00706, EC 1.2.1.18). Catalysed by malonate-semialdehyde dehydrogenase (acetylating) / methylmalonate-semialdehyde dehydrogenase: ANTHELSMS3_02902.
beta-Alanine => Pantothenate. ATP + (R)-Pantoate + beta-Alanine <=> AMP + Diphosphate + Pantothenate (R02473, EC 6.3.2.1). Catalysed by pantoate--beta-alanine ligase: panC (ANTHELSMS3_00513).
Malonyl-CoA => Acetyl-CoA. Malonyl-CoA <=> Acetyl-CoA + CO2 (R00233, EC 4.1.1.9). Catalysed by malonyl-CoA decarboxylase: ANTHELSMS3_00950.
3-Aminopropanal => beta-Alanine. 3-Aminopropanal + NAD+ + H2O <=> beta-Alanine + NADH + H+ (R00904, EC 1.2.1.3). Catalysed by aldehyde dehydrogenase (NAD+): ANTHELSMS3_02054, ANTHELSMS3_00180, ANTHELSMS3_04585.
4-Aminobutyraldehyde => 4-Aminobutanoate. 4-Aminobutyraldehyde + NAD+ + H2O <=> 4-Aminobutanoate + NADH + H+ (R02549, EC 1.2.1.3). Catalysed by aldehyde dehydrogenase (NAD+): ANTHELSMS3_02054, ANTHELSMS3_00180, ANTHELSMS3_04585.

Name of this pathway: beta-Alanine metabolism - Antarctobacter heliothermus
KEGG pathway aht00410
Class: Metabolism > Metabolism of other amino acids

## Modules complete in this genome
Pyrimidine degradation, uracil => beta-alanine, thymine => 3-aminoisobutanoate (M00046)
